DTTP biosynthesis in Empedobacter brevis NBRC 14943 = ATCC 43319

Class: Pyrimidine metabolism. Proteins placed by automatic annotation (unreviewed entries).

Member: thymidylate synthase (EC 2.1.1.45). Genes: thyA (EB1_08860, A0A511NES2)
  dUMP + (6R)-5,10-methylene-5,6,7,8-tetrahydrofolate = 7,8-dihydrofolate + dTMP [RHEA:12104]
